Organism: Haloplanus aerogenes JCM 16430, genome GCF_003856835.1 (Euryarchaeota); 1 of 2 orthologous groups of one pathway present.

- AsnB, Asparagine synthetase B (glutamine-hydrolyzing) (COG0367; EC 6.3.5.4): DU502_RS09355 (WP_121919471.1, 356 aa)
  L-aspartate + L-glutamine + ATP + H2O = L-asparagine + L-glutamate + AMP + diphosphate + H(+)
Not found in this genome: AsnA (COG2502)

Pathway or system: Asparagine biosynthesis.
